Caprolactam degradation - Janibacter indicus
KEGG pathway jte00930
Organism: Janibacter indicus (Prokaryotes > Bacteria > Actinomycetota > Janibacter)
Projected from a reference pathway through KEGG orthologs, so not all of it need apply to this organism.
Class: Metabolism > Xenobiotics biodegradation and metabolism

## Reactions
5-Carboxy-2-pentenoyl-CoA => (3S)-3-Hydroxyadipyl-CoA. 5-Carboxy-2-pentenoyl-CoA + H2O <=> (3S)-3-Hydroxyadipyl-CoA (R06942, EC 4.2.1.17). Catalysed by enoyl-CoA hydratase: ASJ30_04425, ASJ30_13260; 3-hydroxyacyl-CoA dehydrogenase / enoyl-CoA hydratase / 3-hydroxybutyryl-CoA epimerase: ASJ30_00315.
(3S)-3-Hydroxyadipyl-CoA => 3-Oxoadipyl-CoA. (3S)-3-Hydroxyadipyl-CoA + NAD+ <=> 3-Oxoadipyl-CoA + NADH + H+ (R06941, EC 1.1.1.35). Catalysed by 3-hydroxyacyl-CoA dehydrogenase / enoyl-CoA hydratase / 3-hydroxybutyryl-CoA epimerase: ASJ30_00315.
